A KEGG organism pathway
Organism: Akkermansia muciniphila (Prokaryotes > Bacteria > Verrucomicrobiota > Akkermansia)
Derived from the reference map by orthology, which does not show that the pathway is active here.

## Reaction sequence 1 (genes listed for only part of it)
1. Cob(II)yrinate a,c diamide => Adenosyl cobyrinate a,c diamide. 2 ATP + 2 Cob(II)yrinate a,c diamide + [Reduced NADPH---hemoprotein reductase] <=> 2 Triphosphate + 2 Adenosyl cobyrinate a,c diamide + [Oxidized NADPH---hemoprotein reductase] (R12184, EC 2.5.1.17). Catalysed by cob(I)alamin adenosyltransferase: Amuc_0913.
2. Adenosyl cobyrinate a,c diamide => Adenosyl cobyrinate hexaamide. Adenosyl cobyrinate a,c diamide + 4 L-Glutamine + 4 ATP + 4 H2O <=> Adenosyl cobyrinate hexaamide + 4 L-Glutamate + 4 Orthophosphate + 4 ADP (R05225, EC 6.3.5.10). Catalysed by adenosylcobyric acid synthase: Amuc_1683.
3. Adenosyl cobyrinate hexaamide => Adenosyl cobinamide. ATP + Adenosyl cobyrinate hexaamide + (R)-1-Aminopropan-2-ol <=> ADP + Orthophosphate + Adenosyl cobinamide (R07302, EC 6.3.1.10). Catalysed by adenosylcobinamide-phosphate synthase: Amuc_1682.
4. Adenosyl cobinamide => Adenosyl cobinamide phosphate. Adenosyl cobinamide + ATP <=> Adenosyl cobinamide phosphate + ADP (R05221, EC 2.7.1.156). Catalysed by adenosylcobinamide kinase / adenosylcobinamide-phosphate guanylyltransferase: Amuc_1678. Alternatively: Adenosyl cobinamide + GTP <=> Adenosyl cobinamide phosphate + GDP (R06558, EC 2.7.1.156). Catalysed by adenosylcobinamide kinase / adenosylcobinamide-phosphate guanylyltransferase: Amuc_1678.
  Alternative to steps 3-4: Adenosyl cobyrinate hexaamide => Adenosyl cobinamide phosphate. Adenosyl cobyrinate hexaamide + D-1-Aminopropan-2-ol O-phosphate + ATP <=> Adenosyl cobinamide phosphate + ADP + Orthophosphate (R06529, EC 6.3.1.10). Catalysed by adenosylcobinamide-phosphate synthase: Amuc_1682.
5. Adenosyl cobinamide phosphate => Adenosine-GDP-cobinamide. Adenosyl cobinamide phosphate + GTP <=> Adenosine-GDP-cobinamide + Diphosphate (R05222, EC 2.7.7.62). Catalysed by adenosylcobinamide kinase / adenosylcobinamide-phosphate guanylyltransferase: Amuc_1678.
6. New starting compound: Dimethylbenzimidazole => N1-(5-Phospho-alpha-D-ribosyl)-5,6-dimethylbenzimidazole. Nicotinate D-ribonucleotide + Dimethylbenzimidazole <=> Nicotinate + N1-(5-Phospho-alpha-D-ribosyl)-5,6-dimethylbenzimidazole + H+ (R04148, EC 2.4.2.21). Catalysed by nicotinate-nucleotide--dimethylbenzimidazole phosphoribosyltransferase: Amuc_1681.
7. N1-(5-Phospho-alpha-D-ribosyl)-5,6-dimethylbenzimidazole => alpha-Ribazole. Reaction R04594. No gene is listed for this step.
8. Adenosine-GDP-cobinamide + alpha-Ribazole => Cobamide coenzyme. Cobamide coenzyme + GMP <=> Adenosine-GDP-cobinamide + alpha-Ribazole (R05223, EC 2.7.8.26). Catalysed by adenosylcobinamide-GDP ribazoletransferase: Amuc_1680.

## Reaction sequence 2 (genes listed for only part of it)
1. L-Glutamate => L-Glutamyl-tRNA(Glu). tRNA(Glu) + L-Glutamate + ATP <=> L-Glutamyl-tRNA(Glu) + Diphosphate + AMP (R05578, EC 6.1.1.17). Catalysed by glutamyl-tRNA synthetase: Amuc_1888.
2. L-Glutamyl-tRNA(Glu) => (S)-4-Amino-5-oxopentanoate. L-Glutamyl-tRNA(Glu) + NADPH + H+ <=> (S)-4-Amino-5-oxopentanoate + tRNA(Glu) + NADP+ (R04109, EC 1.2.1.70). Catalysed by glutamyl-tRNA reductase: Amuc_0091.
3. (S)-4-Amino-5-oxopentanoate => 5-Aminolevulinate. 5-Aminolevulinate <=> (S)-4-Amino-5-oxopentanoate (R02272, EC 5.4.3.8). Catalysed by glutamate-1-semialdehyde 2,1-aminomutase: Amuc_0417.
4. 5-Aminolevulinate => Porphobilinogen. 2 5-Aminolevulinate <=> Porphobilinogen + 2 H2O (R00036, EC 4.2.1.24). Catalysed by porphobilinogen synthase: Amuc_1730.
5. Porphobilinogen => Hydroxymethylbilane. 4 Porphobilinogen + H2O <=> Hydroxymethylbilane + 4 Ammonia (R00084, EC 2.5.1.61). Catalysed by hydroxymethylbilane synthase: Amuc_0090.
6. Hydroxymethylbilane => Uroporphyrinogen III. Hydroxymethylbilane <=> Uroporphyrinogen III + H2O (R03165, EC 4.2.1.75). Catalysed by uroporphyrinogen III methyltransferase / synthase: Amuc_0896.
7. Uroporphyrinogen III => Coproporphyrinogen III. Reaction R03197. No gene is listed for this step.
8. Coproporphyrinogen III => Protoporphyrinogen IX. Reaction R03220 or R06895. No gene is listed for this step.
9. Protoporphyrinogen IX => Protoporphyrin. Reaction R03222 or R09489 or R12605. No gene is listed for this step.
10. Protoporphyrin => Heme. Reaction R00310. No gene is listed for this step.

## Reaction sequence 3 (genes listed for only part of it)
1. Siroheme => 12,18-Didecarboxysiroheme. Reaction R12000. No gene is listed for this step.
2. 12,18-Didecarboxysiroheme <=> Fe-coproporphyrin III (R12001). Catalysed by Fe-coproporphyrin III synthase: Amuc_0791.
3. Fe-coproporphyrin III => Heme. Fe-coproporphyrin III + 2 S-Adenosyl-L-methionine <=> Heme + 2 CO2 + 2 5'-Deoxyadenosine + 2 L-Methionine (R12002, EC 1.3.98.6). Catalysed by AdoMet-dependent heme synthase: Amuc_0792.

## Further reactions
  Uroporphyrinogen III => Precorrin 2. 2 S-Adenosyl-L-methionine + Uroporphyrinogen III <=> 2 S-Adenosyl-L-homocysteine + Precorrin 2 (R03194, EC 2.1.1.107). Catalysed by uroporphyrinogen III methyltransferase / synthase: Amuc_0896.
  Cob(I)yrinate a,c diamide => Adenosyl cobyrinate a,c diamide. Cob(I)yrinate a,c diamide + ATP <=> Adenosyl cobyrinate a,c diamide + Triphosphate (R05220, EC 2.5.1.17). Catalysed by cob(I)alamin adenosyltransferase: Amuc_0913.
  Cobamide coenzyme => Adenosyl cobinamide phosphate. Cobamide coenzyme + H2O <=> Adenosyl cobinamide phosphate + alpha-Ribazole (R12857). Catalysed by adenosylcobalamin phosphodiesterase: Amuc_1679.
  Cob(I)alamin => Cobamide coenzyme. ATP + Cob(I)alamin <=> Triphosphate + Cobamide coenzyme (R01492, EC 2.5.1.17). Catalysed by cob(I)alamin adenosyltransferase: Amuc_0913.
  Cobinamide => Adenosyl cobinamide. ATP + Cobinamide <=> Triphosphate + Adenosyl cobinamide (R07268, EC 2.5.1.17). Catalysed by cob(I)alamin adenosyltransferase: Amuc_0913.

The pathway described above: Porphyrin metabolism - Akkermansia muciniphila
KEGG pathway amu00860
Class: Metabolism > Metabolism of cofactors and vitamins
